Glycolysis / Gluconeogenesis in Peptoniphilus vaginalis
Subsystem of 1756987.3 (emmamglass/ProbioticsAndWomensHealth), a genome-scale metabolic model of Peptoniphilus vaginalis. It holds 15 reactions and 18 genes.
The model file names no subsystems; reactions are grouped by the subsystem or pathway that their identifiers have in BiGG, VMH, KEGG or MetaCyc, so a group may be only a fragment of its pathway.
The model names genes by KEGG entries, such as nct:NMSP_1527. These are probably homologs, not this organism's own genes.

1. 2-Phospho-D-glycerate 2,3-phosphomutase, EC 5.4.2.1, 5.4.2.11, 5.4.2.12
   3-Phosphoglycerate <=> 2-Phospho-D-glycerate  (cytosol)
   Genes: nct:NMSP_1527 or phar:NCTC13077_00509

2. 14-3-2-protein, EC 4.2.1.11
   2-Phospho-D-glycerate <=> H2O + Phosphoenolpyruvate  (cytosol)
   Genes: phar:NCTC13077_00510

3. ATP:pyruvate 2-O-phosphotransferase, EC 2.7.1.40
   ADP + Phosphoenolpyruvate + H+ <=> ATP + Pyruvate  (cytosol)
   Genes: phar:NCTC13077_01209

4. pyruvate synthase, EC 1.2.7.-, 1.2.7.1
   2 Oxidizedferredoxin + CoA + Pyruvate <=> 2 Reducedferredoxin + CO2 + Acetyl-CoA + H+  (cytosol)
   Genes: phar:NCTC13077_00701

5. pyruvate dehydrogenase E1 component alpha subunit, EC 1.2.4.1, 2.2.1.6, 4.1.1.1
   Pyruvate + TPP + H+ => CO2 + 2-Hydroxyethyl-ThPP  (cytosol)
   Genes: ped:ING2D1G_1216 or ped:ING2D1G_1217

6. (S)-Lactate:NAD+ oxidoreductase, EC 1.1.1.27
   L-Lactate + NAD <=> NADH + Pyruvate + H+  (cytosol)
   Genes: phar:NCTC13077_01270

7. 3-PGK, EC 2.7.2.3
   ATP + 3-Phosphoglycerate <=> ADP + 1,3-Bisphospho-D-glycerate  (cytosol)
   Genes: pmic:NW74_03500

8. 3-phosphoglyceraldehyde dehydrogenase, EC 1.2.1.12, 1.2.1.59
   NAD + Phosphate + Glyceraldehyde3-phosphate <=> 1,3-Bisphospho-D-glycerate + NADH + H+  (cytosol)
   Genes: phar:NCTC13077_00142

9. Phosphoglucomutase, EC 5.4.2.2, 5.4.2.5
   Glucose-1-phosphate <=> D-glucose-6-phosphate  (cytosol)
   Genes: phar:NCTC13077_00909 or stur:STURON_00823

10. Aldehyde Dehydrogenase, Putative (Aldh), EC 1.2.1.3, 1.2.1.5
   H2O + NAD + Acetaldehyde <=> NADH + Acetate + 2 H+  (cytosol)
   Genes: phar:NCTC13077_00186

11. Acetyl-Coa Synthetase, EC 6.2.1.1
   ATP + CoA + Acetate => PPi + AMP + Acetyl-CoA + H+  (cytosol)
   Genes: msv:Mesil_1587

12. 6-phosphofructokinase, EC 2.7.1.11
   6-O-phosphonato-beta-D-fructofuranose + ATP <=> 1,6-di-O-phosphonato-beta-D-fructofuranose + ADP + H+  (cytosol)
   Genes: phar:NCTC13077_01210

13. 1,6-Diphosphofructose aldolase, EC 4.1.2.13
   1,6-di-O-phosphonato-beta-D-fructofuranose <=> Glycerone-phosphate + Glyceraldehyde3-phosphate  (cytosol)
   Genes: phar:NCTC13077_01373

14. Triosephosphate Isomerase, EC 5.3.1.1
   Glyceraldehyde3-phosphate <=> Glycerone-phosphate  (cytosol)
   Genes: phar:NCTC13077_00508

15. D-fructose 1,6-diphosphatase, EC 3.1.3.11
   H2O + 1,6-di-O-phosphonato-beta-D-fructofuranose <=> Phosphate + 6-O-phosphonato-beta-D-fructofuranose  (cytosol)
   Genes: phar:NCTC13077_00831

Genes: phar:NCTC13077_00142, phar:NCTC13077_00701, nct:NMSP_1527, phar:NCTC13077_00509, phar:NCTC13077_01209, phar:NCTC13077_01210, msv:Mesil_1587, phar:NCTC13077_01373, phar:NCTC13077_00508, pmic:NW74_03500, phar:NCTC13077_00909, stur:STURON_00823, ped:ING2D1G_1216, ped:ING2D1G_1217, phar:NCTC13077_01270, phar:NCTC13077_00186, phar:NCTC13077_00831, phar:NCTC13077_00510